Polypeptide chain elongation in Marinobacter antarcticus

Class: Protein biosynthesis. Proteins placed by automatic annotation (unreviewed entries).

Other members. Genes: efp (SAMN05216369_1593, A0A1M6RMN7)
